Organism: Aquila chrysaetos chrysaetos. Proteins placed by automatic annotation (unreviewed entries).

Sub-pathway: GMP from XMP (L-Gln route)
Step 1 of 1: GMP synthase (glutamine-hydrolyzing) (EC 6.3.5.2). Genes: GMPS (A0A663DNW3)
  XMP + L-glutamine + ATP + H2O = GMP + L-glutamate + AMP + diphosphate + 2 H(+) [RHEA:11680]

Pathway: GMP biosynthesis (purine metabolism) in Aquila chrysaetos chrysaetos.
